# Valine, leucine and isoleucine biosynthesis - Escherichia marmotae
KEGG pathway ema00290
Organism: Escherichia marmotae (Prokaryotes > Bacteria > Enterobacteria > Escherichia)
Projected from a reference pathway through KEGG orthologs, so not all of it need apply to this organism.
Class: Metabolism > Amino acid metabolism

Valine/isoleucine biosynthesis, pyruvate => valine / 2-oxobutanoate => isoleucine (module M00019, complete in this genome)
1) Pyruvate => (S)-2-Acetolactate. (S)-2-Acetolactate + CO2 <=> 2 Pyruvate (R00226, EC 2.2.1.6). Catalysed by acetolactate synthase I/II/III large subunit: C1192_16725, ilvB (C1192_17140), C1192_12580; acetolactate synthase I/III small subunit: C1192_17145, C1192_12575; acetolactate synthase II small subunit: C1192_16720.
2) (S)-2-Acetolactate <=> 3-Hydroxy-3-methyl-2-oxobutanoic acid (R05071, EC 1.1.1.86). Catalysed by ketol-acid reductoisomerase: C1192_16695.
3) 3-Hydroxy-3-methyl-2-oxobutanoic acid <=> (R)-2,3-Dihydroxy-3-methylbutanoate. (R)-2,3-Dihydroxy-3-methylbutanoate + NADP+ <=> 3-Hydroxy-3-methyl-2-oxobutanoic acid + NADPH + H+ (R04440, EC 1.1.1.86). Catalysed by ketol-acid reductoisomerase: C1192_16695.
Alternative to steps 2-3: (S)-2-Acetolactate => (R)-2,3-Dihydroxy-3-methylbutanoate. (R)-2,3-Dihydroxy-3-methylbutanoate + NADP+ <=> (S)-2-Acetolactate + NADPH + H+ (R04439, EC 1.1.1.86). Catalysed by ketol-acid reductoisomerase: C1192_16695.
4) (R)-2,3-Dihydroxy-3-methylbutanoate => 3-Methyl-2-oxobutanoic acid. (R)-2,3-Dihydroxy-3-methylbutanoate <=> 3-Methyl-2-oxobutanoic acid + H2O (R04441, EC 4.2.1.9). Catalysed by dihydroxy-acid dehydratase: C1192_16710.
5) 3-Methyl-2-oxobutanoic acid => L-Valine. L-Valine + 2-Oxoglutarate <=> 3-Methyl-2-oxobutanoic acid + L-Glutamate (R01214, EC 2.6.1.42). Catalysed by branched-chain amino acid aminotransferase: C1192_16715.
6) New starting compound: 2-Oxobutanoate => (S)-2-Aceto-2-hydroxybutanoate. Pyruvate + 2-Oxobutanoate <=> (S)-2-Aceto-2-hydroxybutanoate + CO2 (R08648, EC 2.2.1.6). Catalysed by acetolactate synthase I/II/III large subunit: C1192_16725, ilvB, C1192_12580; acetolactate synthase I/III small subunit: C1192_17145, C1192_12575; acetolactate synthase II small subunit: C1192_16720.
7) (S)-2-Aceto-2-hydroxybutanoate <=> (R)-3-Hydroxy-3-methyl-2-oxopentanoate (R05069, EC 1.1.1.86). Catalysed by ketol-acid reductoisomerase: C1192_16695.
8) (R)-3-Hydroxy-3-methyl-2-oxopentanoate <=> (R)-2,3-Dihydroxy-3-methylpentanoate. (R)-2,3-Dihydroxy-3-methylpentanoate + NADP+ <=> (R)-3-Hydroxy-3-methyl-2-oxopentanoate + NADPH + H+ (R05068, EC 1.1.1.86). Catalysed by ketol-acid reductoisomerase: C1192_16695.
9) (R)-2,3-Dihydroxy-3-methylpentanoate => (S)-3-Methyl-2-oxopentanoic acid. (R)-2,3-Dihydroxy-3-methylpentanoate <=> (S)-3-Methyl-2-oxopentanoic acid + H2O (R05070, EC 4.2.1.9). Catalysed by dihydroxy-acid dehydratase: C1192_16710.
10) (S)-3-Methyl-2-oxopentanoic acid => L-Isoleucine. L-Isoleucine + 2-Oxoglutarate <=> (S)-3-Methyl-2-oxopentanoic acid + L-Glutamate (R02199, EC 2.6.1.42). Catalysed by branched-chain amino acid aminotransferase: C1192_16715.

Leucine biosynthesis, 2-oxoisovalerate => 2-oxoisocaproate (module M00432, complete in this genome)
1) 3-Methyl-2-oxobutanoic acid + Acetyl-CoA => alpha-Isopropylmalate. alpha-Isopropylmalate + CoA <=> Acetyl-CoA + 3-Methyl-2-oxobutanoic acid + H2O (R01213, EC 2.3.3.13). Catalysed by 2-isopropylmalate synthase: C1192_12595.
2) alpha-Isopropylmalate <=> (2R,3S)-3-Isopropylmalate. alpha-Isopropylmalate <=> 2-Isopropylmaleate + H2O (R03968, EC 4.2.1.33). Catalysed by 3-isopropylmalate/(R)-2-methylmalate dehydratase large subunit: leuC (C1192_12605); 3-isopropylmalate/(R)-2-methylmalate dehydratase small subunit: leuD (C1192_12610). Then: (2R,3S)-3-Isopropylmalate <=> 2-Isopropylmaleate + H2O (R04001, EC 4.2.1.33). Catalysed by 3-isopropylmalate/(R)-2-methylmalate dehydratase large subunit: leuC; 3-isopropylmalate/(R)-2-methylmalate dehydratase small subunit: leuD.
3) (2R,3S)-3-Isopropylmalate => 4-Methyl-2-oxopentanoate. (2R,3S)-3-Isopropylmalate + NAD+ <=> (2S)-2-Isopropyl-3-oxosuccinate + NADH + H+ (R04426, EC 1.1.1.85). Catalysed by 3-isopropylmalate dehydrogenase: leuB (C1192_12600). Then: 4-Methyl-2-oxopentanoate + CO2 <=> (2S)-2-Isopropyl-3-oxosuccinate (R01652). Non-enzymatic.

Isoleucine biosynthesis, pyruvate => 2-oxobutanoate (module M00535, partly present)
1) Pyruvate => (R)-2-Methylmalate. Reaction R07399. No gene is listed for this step.
2) (R)-2-Methylmalate => 2-Methylmaleate. (R)-2-Methylmalate <=> 2-Methylmaleate + H2O (R03896, EC 4.2.1.35). Catalysed by 3-isopropylmalate/(R)-2-methylmalate dehydratase large subunit: leuC; 3-isopropylmalate/(R)-2-methylmalate dehydratase small subunit: leuD.
3) 2-Methylmaleate => D-erythro-3-Methylmalate. 2-Methylmaleate + H2O <=> D-erythro-3-Methylmalate (R03898, EC 4.2.1.35). Catalysed by 3-isopropylmalate/(R)-2-methylmalate dehydratase large subunit: leuC; 3-isopropylmalate/(R)-2-methylmalate dehydratase small subunit: leuD.
4) D-erythro-3-Methylmalate => 2-Oxobutanoate. 2-Oxobutanoate + CO2 + NADH + H+ <=> D-erythro-3-Methylmalate + NAD+ (R00994, EC 1.1.1.85). Catalysed by 3-isopropylmalate dehydrogenase: leuB.

Further reactions
L-Threonine => 2-Oxobutanoate. L-Threonine <=> 2-Oxobutanoate + Ammonia (R00996, EC 4.3.1.19). Catalysed by threonine dehydratase: ilvA (C1192_16705), C1192_19955.
3-Methyl-2-oxobutanoic acid <=> L-Valine. L-Valine + Pyruvate <=> 3-Methyl-2-oxobutanoic acid + L-Alanine (R01215, EC 2.6.1.66). Catalysed by alanine-synthesizing transaminase: C1192_00450.
L-Leucine <=> 4-Methyl-2-oxopentanoate. L-Leucine + 2-Oxoglutarate <=> 4-Methyl-2-oxopentanoate + L-Glutamate (R01090, EC 2.6.1.42). Catalysed by branched-chain amino acid aminotransferase: C1192_16715.

Modules complete in this genome
Valine/isoleucine biosynthesis, pyruvate => valine / 2-oxobutanoate => isoleucine (M00019)
Isoleucine biosynthesis, threonine => 2-oxobutanoate => isoleucine (M00570)
Leucine biosynthesis, 2-oxoisovalerate => 2-oxoisocaproate (M00432)
